Protein biosynthesis > organelle machinery > plastidial ribosome > large ribosomal subunit proteome > component psRPL23
Arabidopsis thaliana, MapMan bin assignment (PLAZA 5.0)

Identifier: 17.7.2.1.21
Parent bin: Protein biosynthesis > organelle machinery > plastidial ribosome > large ribosomal subunit proteome

Genes assigned to this bin (1):
- rpl23 (ribosomal protein L23)
